Hippo signaling pathway - multiple species - Colletes gigas
KEGG pathway cgig04392
Organism: Colletes gigas (Eukaryotes > Animals > Insects > Hymenoptera)
Derived from the reference map by orthology, which does not show that the pathway is active here.
Class: Environmental Information Processing > Signal transduction

## Interactions and regulation (reference wiring, genes placed by orthology)
  ds indirectly activates the complex of kibra + Mer.
  ft indirectly activates the complex of kibra + Mer.
  122395252 [CSNK1E] indirectly activates the complex of kibra + Mer.
  kibra indirectly activates the complex of 122399171 [SAV1] + hpo.
  Rassf inhibits hpo.
  hpo activates 122403983 [LATS1_2]/122405304 [LATS1_2] and mats by phosphorylation.
  122403983 [LATS1_2]/122405304 [LATS1_2] inhibits yki by phosphorylation.
  jub inhibits 122399171 [SAV1] and 122403983 [LATS1_2]/122405304 [LATS1_2].
  yki binds scalloped.
  ds indirectly activates the complex of kibra + Mer + 122404924 [EX].
  ft indirectly activates the complex of kibra + Mer + 122404924 [EX].
  122395252 [CSNK1E] indirectly activates the complex of kibra + Mer + 122404924 [EX].
  kibra indirectly activates the complex of 122399171 [SAV1] + hpo.
  122403983 [LATS1_2]/122405304 [LATS1_2] inhibits yki.
  Pak3 indirectly activates scalloped.

## Genes
  Pak3 (122401542): serine/threonine-protein kinase PAK 3 [K04409; EC 2.7.11.1]
  hpo (122403953): serine/threonine kinase 3 [K04412]
  mats (122395690): MOB kinase activator 1 [K06685]
  122403983: serine/threonine-protein kinase Warts-like isoform X1 [K08791; EC 2.7.11.1]
  122405304: serine/threonine-protein kinase Warts-like isoform X1 [K08791; EC 2.7.11.1]
  122395252: casein kinase I-like [K08960; EC 2.7.11.1]
  scalloped (122402394): transcriptional enhancer factor [K09448]
  Rassf (122396175): Ras association domain-containing protein 2/4 [K09851]
  ds (122396797): protocadherin-16/23 [K16507]
  ft (122399904): protocadherin Fat 4 [K16669]
  jub (122404965): LIM domain-containing protein [K16682]
  122404924: protein expanded [K16683]
  Mer (122402975): merlin [K16684]
  kibra (122403663): protein KIBRA [K16685]
  122399171: scaffold protein salvador [K16686]
  yki (122403989): transcriptional coactivator YAP1 [K16687]
